EMBL GEMs Corynebacterium uterequi DSM 45634, a genome-scale metabolic model of Corynebacterium uterequi DSM 45634: subsystems with one or two reactions
The model file names no subsystems; reactions are grouped by the subsystem or pathway that their identifiers have in BiGG, VMH, KEGG or MetaCyc, so a group may be only a fragment of its pathway.

PHAs Metabolism
1. 3 Hydroxyacyl ACPCoA Transacylase (3HAACOAT140)
   (R)-3-Hydroxytetradecanoyl-[acyl-carrier protein] + CoA <=> Acyl carrier protein + (R)-3-hydroxytetradecanoyl-coa  (cytosol)
2. 3R  3 Hydroxyacyl CoANADP oxidoreductase (RHACOAR140), EC 1.1.1.36
   3-Oxotetradecanoyl-CoA + H+ + NADPH <=> NADP+ + (R)-3-hydroxytetradecanoyl-coa  (cytosol)
   Genes: WP_047259161.1

Aminosugars metabolism
1. Phosphoacetylglucosamine mutase (ACGAMPM), EC 5.4.2.3
   N-Acetyl-D-glucosamine 6-phosphate <=> N-Acetyl-D-glucosamine 1-phosphate  (cytosol)
   Genes: WP_047259016.1

Nucleotide Metabolism
1. Adenylate kinase (Inorganic triphosphate) (ADK2), EC 2.7.4.3
   AMP + Inorganic triphosphate <=> ADP + Diphosphate  (cytosol)
   Genes: WP_047258993.1
2. 5-Methylcytosine aminohydrolase (MCSNAH), EC 3.5.4.1
   H+ + H2O + 5-Methylcytosine <=> Ammonium + Thymine  (cytosol)
   Genes: WP_047260469.1

Thiamine metabolism
1. 4 amino 5 hydroxymethyl 2 methylpyrimidine synthetase (AHMMPS)
   5-amino-1-(5-phospho-D-ribosyl)imidazole + 2 H+ => 4-Amino-5-hydroxymethyl-2-methylpyrimidine + Glycolaldehyde + Phosphate  (cytosol)

IMP Biosynthesis
1. Phosphoribosylaminoimidazole carboxylase (AIRCr), EC 4.1.1.21
   5-amino-1-(5-phospho-D-ribosyl)imidazole + CO2 <=> 5-amino-1-(5-phospho-D-ribosyl)imidazole-4-carboxylate + H+  (cytosol)
   Genes: (WP_047259088.1 and WP_047259089.1) or (WP_047259088.1 and WP_047259096.1)

Ubiquinone Biosynthesis
1. S-adenosylmethione:2-demthylmenaquinone methyltransferase (menaquinone 8) (AMMQT8)
   2-Demethylmenaquinone 8 + S-Adenosyl-L-methionine + H+ => S-Adenosyl-L-homocysteine + Menaquinol 8  (cytosol)
   Genes: WP_047258922.1

Starch and sucrose metabolism
1. Beta-glucosidase (BGLA), EC 3.2.1.74
   H2O + Cellobiose => 2 D-Glucose  (cytosol)
   Genes: WP_047259015.1 or WP_082121204.1
2. Alpha glucosidase (MALT), EC 3.2.1.20
   H2O + Maltose => 2 D-Glucose  (cytosol)
   Genes: WP_047258989.1

Aromatic Compound degradation
1. Benzoylsuccinyl-CoA thiolase (BSCT)
   CoA + 4 H+ + O-Succinylbenzoyl-CoA <=> Succinyl-CoA + Benzoyl-CoA  (cytosol)
2. Succinyl:benzoate CoA transferase (SUCBZT1)
   4 H+ + Succinyl-CoA + Benzoate <=> Succinate + Benzoyl-CoA  (cytosol)

Alternate Carbon and Nitrogen source, Amines and Polyamines Metabolism
1. CHOLINE-SULFATASE-RXN (CHOLSH), EC 3.1.6.6
   H2O + Choline sulfate => Choline + H+ + Sulfate  (cytosol)
   Genes: WP_047260152.1

Pyrimidine metabolism
1. DCTP deaminase (DCTPD2), EC 3.5.4.13
   CTP + H+ + H2O => Ammonium + UTP  (cytosol)
   Genes: WP_047260293.1

Secondary transporters
1. 2-dehydro-3-deoxy-D-gluconate transport via proton symport, reversible (DDGLCNt2r)
   2-Dehydro-3-deoxy-D-gluconate [extracellular space] + H+ [extracellular space] <=> 2-Dehydro-3-deoxy-D-gluconate [cytosol] + H+ [cytosol]
2. D sorbitol transport in via proton symport (SBTt2)
   H+ [extracellular space] + D-Sorbitol [extracellular space] => H+ [cytosol] + D-Sorbitol [cytosol]
   Genes: WP_047260732.1

Glycerolipid metabolism
1. Dihydroxyacetone kinase (DHAK), EC 2.7.1.29
   ATP + Dihydroxyacetone => ADP + Dihydroxyacetone phosphate + H+  (cytosol)
   Genes: WP_047259810.1
2. D-Glyceraldehyde dehydrogenase (GLYALDDr), EC 1.2.1.3
   D-Glyceraldehyde + H2O + NAD+ => (R)-Glycerate + 2 H+ + NADH  (cytosol)

Folate biosynthesis
1. Dihydroneopterin aldolase (DHNPA_1)
   Dihydroneopterin => Glycolaldehyde + 2 Amino 4 hydroxy 6 hydroxymethyl 7 8 dihydropteridine  (cytosol)
2. PABB, EC 2.6.1.85
   Chorismate + Ammonium => 4-amino-4-deoxychorismate + H2O  (cytosol)

UTP/CTP de novo Synthesis
1. DHORD3, EC 1.3.3.1
   (S)-Dihydroorotate + Menaquinone 6 <=> Orotate + Menaquinol 6  (cytosol)
   Genes: WP_047259570.1

Riboflavin metabolism
1. GTP cyclohydrolase II (GTPCII)
   GTP + 3 H2O => Formate + 2 H+ + Diphosphate + 2 5 Diamino 6 hydroxy 4 5 phosphoribosylamino pyrimidine  (cytosol)
   Genes: WP_047259630.1
2. Diaminohydroxyphosphoribosylaminopyrimidine deaminase (DHPPDA)
   H+ + H2O + 2 5 Diamino 6 hydroxy 4 5 phosphoribosylamino pyrimidine => 5-Amino-6-(5'-phosphoribosylamino)uracil + Ammonium  (cytosol)
   Genes: WP_047259632.1

Fatty Acid Degradation
1. Fatty acid  CoA ligase  tetradecanoate (FACOAL140)
   ATP + CoA + Tetradecanoate (n-C14:0) => AMP + Diphosphate + Tetradecanoyl-CoA (n-C14:0CoA)  (cytosol)
   Genes: WP_047258882.1 or WP_047259301.1

Fatty acid synthesis
1. Fatty acid biosynthesis (n-C20:0) (FASC200ACP)
   3 H+ + Malonyl-[acyl-carrier protein] + 2 NADPH + Octadecanoyl-ACP (n-C18:0ACP) => Acyl carrier protein + CO2 + H2O + 2 NADP+ + Eicosanoyl-ACP (n-C20:0)  (cytosol)

Glycine, serine and threonine metabolism
1. Glycine-cleavage complex (GCCa), EC 1.4.4.2
   Glycine + H+ + Lipoylprotein => CO2 + S Aminomethyldihydrolipoylprotein  (cytosol)
   Genes: WP_047259910.1

One carbon pool by folate
1. Glycine cleavage complex (GCCb), EC 2.1.2.10
   5,6,7,8-Tetrahydrofolate + S Aminomethyldihydrolipoylprotein => 5,10-Methylenetetrahydrofolate + Ammonium + Dihydrolipolprotein  (cytosol)
   Genes: WP_047259911.1

Glucan Metabolism
1. Glucan hydrolysis by beta-1,4- and beta-1,3 glucosidase (GLS)
   3 H2O + Beta-1,3/1,4-glucan (Barley, n=4, Glc beta1->3,4 Glc) => 4 D-Glucose  (cytosol)
   Genes: WP_047259015.1 or WP_082121204.1
2. Glucan hydrolysis by beta-1,4- and beta-1,3 glucosidase (GLS2)
   5 H2O + Beta-1,3/1,4-glucan (Barley, n=6, Glc beta1->3,4 Glc) => 6 D-Glucose  (cytosol)
   Genes: WP_047259015.1 or WP_082121204.1

Glutamate metabolism
1. Glutamate dehydrogenase (NADP) (GLUDy), EC 1.4.1.4
   L-Glutamate + H2O + NADP+ <=> 2-Oxoglutarate + H+ + NADPH + Ammonium  (cytosol)
   Genes: WP_047259826.1

Glyoxylate Metabolism
1. Glycerate kinase (GLYCK), EC 2.7.1.31
   ATP + (R)-Glycerate => 3-Phospho-D-glycerate + ADP + H+  (cytosol)
   Genes: WP_047259827.1
2. Glycolate dehydrogenase (NAD) (GLYCLTDx), EC 1.1.1.79
   Glyoxylate + H+ + NADH => Glycolate + NAD+  (cytosol)
   Genes: WP_047258900.1

Nitrogen metabolism
1. GLYCL 2 (GLYCL_2), EC 2.1.2.10
   CO2 + 5,10-Methylenetetrahydrofolate + NADH + Ammonium => Glycine + NAD+ + 5,6,7,8-Tetrahydrofolate  (cytosol)
   Genes: WP_047259911.1
2. Carboxylic acid dissociation (H2CO3D)
   CO2 + H2O <=> Carbonic acid  (cytosol)
   Genes: WP_047260181.1

Glyoxylate and dicarboxylate metabolism
1. Glycolate oxidase (GLYCTO1), EC 1.1.3.15
   Glycolate + O2 => Glyoxylate + Hydrogen peroxide  (cytosol)

Butanoate metabolism
1. HCO3 equilibration reaction (HCO3E), EC 4.2.1.1
   CO2 + H2O <=> H+ + Bicarbonate  (cytosol)
   Genes: WP_047260181.1 (can also be spontaneous)

Tyrosine metabolism
1. 2-hydroxyhepta-2,4-diene-1,7-dioate isomerase (HHDDI)
   2-Hydroxyhepta-2-4-dienedioate <=> 2-Oxohept-3-ene-1,7-dioate  (cytosol)
   Genes: WP_047259271.1

Glycine, serine, alanine, and threonine metabolism
1. HSDx, EC 1.1.1.3
   L-Homoserine + NAD+ <=> L-Aspartate 4-semialdehyde + H+ + NADH  (cytosol)
   Genes: WP_047259368.1

Energy Metabolism
1. Ferredoxin NADPH linked hydrogenase (HYDFDN2r)
   2 H2 + NADP+ + Ferredoxin (oxidized form 4:2) <=> 3 H+ + NADPH + Ferredoxin (reduced form 4:2)  (cytosol)

Channel-type facilitator
1. Potassium transport out via proton antiport (Kt3r)
   Potassium [cytosol] + H+ [extracellular space] => H+ [cytosol] + Potassium [extracellular space]
   Genes: WP_047260213.1 or WP_047260214.1 or WP_047260752.1

Laminarine Metabolism
1. Laminaribiase (LMN2)
   H2O + Laminaribiose => 2 D-Glucose  (cytosol)
   Genes: WP_047259015.1 or WP_082121204.1

Vitamins and Cofactor Biosynthesis
1. 2C-methyl-D-erythritol 2,4 cyclodiphosphate dehydratase (MECDPDH4)
   2-C-methyl-D-erythritol 2,4-cyclodiphosphate + H+ + Ferredoxin (reduced form 4:2) => 1-hydroxy-2-methyl-2-(E)-butenyl 4-diphosphate + H2O + Ferredoxin (oxidized form 4:2)  (cytosol)
   Genes: WP_047259777.1
2. Phosphopantothenate-cysteine ligase (PPNCL), EC 6.3.2.5
   D-4'-Phosphopantothenate + CTP + L-Cysteine => N-((R)-4-Phosphopantothenoyl)-L-cysteine + CDP + H+ + Phosphate  (cytosol)
   Genes: WP_047259638.1

Sugar Metabolism
1. MOTS
   Maltoheptaose => Maltooligosyltrehalose  (cytosol)
   Genes: WP_047259843.1
2. MOTH
   H2O + Maltooligosyltrehalose => Maltopentaose + Trehalose  (cytosol)
   Genes: WP_047259848.1

Wood Ljungadhl Pathway
1. 5,10-methylenetetrahydrofolate reductase (Ferredoxin) Electron bifurcating (MTHFR5)
   H+ + 5,10-Methylenetetrahydrofolate + 2 NADH + Ferredoxin (oxidized form 4:2) <=> 5-Methyltetrahydrofolate + 2 NAD+ + Ferredoxin (reduced form 4:2)  (cytosol)

Nicotinate and nicotinamide metabolism
1. NAPRTase (NAPRT), EC 2.4.2.11
   H+ + Nicotinate + 5-Phospho-alpha-D-ribose 1-diphosphate => Nicotinate D-ribonucleotide + Diphosphate  (cytosol)
   Genes: WP_082121335.1

Biomass and maintenance functions
1. Nucleoside-triphosphatase (ATP) (NTP1), EC 3.6.4.9
   ATP + H2O => ADP + H+ + Phosphate  (cytosol)
   Genes: WP_047259111.1 or WP_047259556.1 or WP_047260268.1
2. ATP maintenance requirement (ATPM), EC 3.6.1.15, 3.6.1.3, 3.6.1.5
   ATP + H2O => ADP + H+ + Phosphate  (cytosol)
   Genes: none (spontaneous)

Nitrite metabolism
1. NTRARz
   Nitrate + Reduced thioredoxin => H2O + Nitrite + Oxidized thioredoxin  (cytosol)
   Genes: WP_047260279.1

Gluconeogenesis
1. Pyruvate dehydrogenase (lipoamide) (PDHa), EC 1.2.4.1
   H+ + Pyruvate + Lipoamide => CO2 + S-Acetyldihydrolipoamide  (cytosol)
   Genes: WP_047258869.1
2. Pyruvate dehydrogenase (dihydrolipoamide) reversible (PDHbr), EC 2.3.1.12
   CoA + S-Acetyldihydrolipoamide <=> Acetyl-CoA + Dihydrolipoamide  (cytosol)

Propanoate metabolism
1. Propionyl-CoA carboxylase (PPCOAC), EC 6.4.1.3
   ATP + Bicarbonate + Propanoyl-CoA => ADP + H+ + (S)-Methylmalonyl-CoA + Phosphate  (cytosol)
   Genes: WP_047259817.1

Respiration
1. Polyphosphate kinase (PPK2r)
   ATP + Diphosphate => ADP + Inorganic triphosphate  (cytosol)
   Genes: WP_047259259.1
2. Polyphosphate kinase (PPKr)
   ATP + Phosphate => ADP + Diphosphate  (cytosol)
   Genes: WP_047259259.1

CoA Biosynthesis
1. 4'-Phosphopantothenate:L-cysteine ligase (PPNCL3), EC 6.3.2.5
   D-4'-Phosphopantothenate + ATP + L-Cysteine => N-((R)-4-Phosphopantothenoyl)-L-cysteine + AMP + H+ + Diphosphate  (cytosol)
   Genes: WP_047259638.1

Starch metabolism
1. Pullulane hydrolysis by alpha-1,6 pullulanase and ? (PULLe)
   399 H2O + Pullulan (n=1200 repeat units, alpha-1,4 and alph-1,6 bounds) => 400 Maltotriose  (extracellular space)
   Genes: WP_052844012.1

Raffinose Metabolism
1. Raffinose hydrolyzing enzyme (RAFH), EC 3.2.1.26
   H2O + Raffinose => D-Fructose + Melibiose  (cytosol)
   Genes: WP_047259333.1

Alternate Carbon source
1. Raffinose hydrolase (RAFHpp), EC 3.2.1.26
   H2O + Raffinose => D-Fructose + Melibiose  (periplasm)

Amino acids and related molecules
1. 5 deoxyribos 5 ylhomocysteinase (RHCYS), EC 4.4.1.21
   H2O + S-Ribosyl-L-homocysteine => L-Homocysteine + D-Ribose  (cytosol)

Nucleotides
1. Sulfate adenylyltransferase (SADT), EC 2.7.7.4
   ATP + H+ + Sulfate => Adenosine 5'-phosphosulfate + Diphosphate  (cytosol)
   Genes: WP_047260273.1 and WP_047260274.1

Cofactor Metabolism
1. SHCHCS
   Isochorismate + Succinic semialdehyde => 2-Succinyl-6-hydroxy-2,4-cyclohexadiene-1-carboxylate + Pyruvate  (cytosol)
   Genes: WP_047258920.1
2. SHCHF2
   Fe2+ + Sirohydrochlorin 2 => 2 H+ + Siroheme  (cytosol)
   Genes: WP_052844059.1

Oxidoreduction of electron transfer metabolites
1. Succinyl-coA reductase (NADPH) (SSCOARy), EC 1.2.1.76
   H+ + NADPH + Succinyl-CoA <=> CoA + NADP+ + Succinic semialdehyde  (cytosol)
   Genes: WP_047260557.1

SUCC transport
1. Succinate transport via ABC system (SUCCabc)
   ATP [cytosol] + H2O [cytosol] + Succinate [extracellular space] => ADP [cytosol] + H+ [cytosol] + Phosphate [cytosol] + Succinate [cytosol]
   Genes: WP_047260659.1

SUC transport
1. Sucrose transport in via ABC transport (SUCRabc)
   ATP [cytosol] + H2O [cytosol] + Sucrose [extracellular space] => ADP [cytosol] + H+ [cytosol] + Phosphate [cytosol] + Sucrose [cytosol]

Cofactor and Prosthetic Group Metabolism
1. Hydrogen peroxide reductase (thioredoxin) (THIORDXi), EC 1.11.1.16
   Hydrogen peroxide + Reduced thioredoxin => 2 H2O + Oxidized thioredoxin  (cytosol)
   Genes: WP_047260082.1 and WP_047260390.1

Tryptophan metabolism
1. Tryptophan transaminase (TRPTA), EC 2.6.1.27
   2-Oxoglutarate + L-Tryptophan <=> L-Glutamate + Indolepyruvate  (cytosol)
   Genes: WP_047259510.1

UREA CYCLE
1. Urease (UREA), EC 3.5.1.5
   2 H+ + H2O + Urea => CO2 + 2 Ammonium  (cytosol)
   Genes: WP_047259144.1 and WP_047259145.1 and WP_082121238.1

Xylan Metabolism
1. Exo-xylosidase (XYLOS2)
   2 H2O + Xylotriose <=> 3 D-Xylose  (cytosol)
   Genes: WP_047259015.1 or WP_082121204.1
2. Exo-xylosidase (XYLOS3)
   H2O + Xylobiose <=> 2 D-Xylose  (cytosol)
   Genes: WP_047259015.1 or WP_082121204.1